Photosynthesis > photophosphorylation > photosystem II > assembly > assembly factor (Psb32)
Aegilops tauschii, MapMan bin assignment (PLAZA 5.0)

Identifier: 1.1.1.3.12
Parent bin: Photosynthesis > photophosphorylation > photosystem II > assembly

Genes assigned to this bin (1):
- AET1Gv20611500
